5-phospho-alpha-D-ribose 1-diphosphate biosynthesis in Kitasatospora griseola

Class: Metabolic intermediate biosynthesis. Proteins placed by automatic annotation (unreviewed entries).

Sub-pathway: 5-phospho-alpha-D-ribose 1-diphosphate from D-ribose 5-phosphate (route I)
Step 1 of 1: ribose-phosphate diphosphokinase (EC 2.7.6.1). Genes: prs (TR51_32500, A0A0D0PLI5)
  D-ribose 5-phosphate + ATP = 5-phospho-alpha-D-ribose 1-diphosphate + AMP + H(+) [RHEA:15609]
